Pathway: Glycine, serine and threonine metabolism - Treponema sp. OMZ 838
KEGG pathway trm00260
Organism: Treponema sp. OMZ 838 (Prokaryotes > Bacteria > Spirochaetota > Treponema)
Derived from the reference map by orthology, which does not show that the pathway is active here.
Class: Metabolism > Amino acid metabolism

[Reactions]
  O-Phospho-L-homoserine => L-Threonine. O-Phospho-L-homoserine + H2O <=> L-Threonine + Orthophosphate (R01466, EC 4.2.3.1). Catalysed by threonine synthase: JO41_05620, JO41_12175.
  L-Serine => Pyruvate. L-Serine <=> Pyruvate + Ammonia (R00220, EC 4.3.1.17). Catalysed by L-serine dehydratase: JO41_11375, JO41_11380.
  L-Threonine <=> Glycine. L-Threonine <=> Glycine + Acetaldehyde (R00751, EC 4.1.2.48). Catalysed by threonine aldolase: JO41_10060, JO41_11880.
  Glycine <=> L-2-Amino-3-oxobutanoic acid. Acetyl-CoA + Glycine <=> CoA + L-2-Amino-3-oxobutanoic acid (R00371, EC 2.3.1.29). Catalysed by glycine C-acetyltransferase: JO41_05795.
  Glycine <=> L-Allothreonine. L-Allothreonine <=> Glycine + Acetaldehyde (R06171, EC 4.1.2.48). Catalysed by threonine aldolase: JO41_10060, JO41_11880.
  D-Glycerate <=> Hydroxypyruvate. D-Glycerate + NAD+ <=> Hydroxypyruvate + NADH + H+ (R01388, EC 1.1.1.29). Catalysed by glycerate dehydrogenase: JO41_10870.
  2-Phospho-D-glycerate <=> 3-Phospho-D-glycerate (R01518, EC 5.4.2.11). Catalysed by 2,3-bisphosphoglycerate-dependent phosphoglycerate mutase: gpmA (JO41_11330).
